A KEGG organism pathway
Organism: Limnoglobus roseus (Prokaryotes > Bacteria > Planctomycetota > Limnoglobus)
Derived from the reference map by orthology, which does not show that the pathway is active here.

[Reactions]
  L-Formylkynurenine => L-Kynurenine. L-Formylkynurenine + H2O <=> Formate + L-Kynurenine (R01959, EC 3.5.1.9). Catalysed by arylformamidase: PX52LOC_03170; arylformamidase: PX52LOC_03328.
  3-Hydroxyanthranilate => Cinnavalininate. 2 3-Hydroxyanthranilate + 4 Oxygen <=> Cinnavalininate + 2 Superoxide + 2 Hydrogen peroxide + 2 H+ (R02670, EC 1.11.1.6). Catalysed by catalase: PX52LOC_04478, PX52LOC_04615, PX52LOC_07361, PX52LOC_07758.
  Indole-3-acetaldehyde => Indole-3-acetate. Indole-3-acetaldehyde + NAD+ + H2O <=> Indole-3-acetate + NADH + H+ (R02678, EC 1.2.1.3). Catalysed by aldehyde dehydrogenase (NAD+): PX52LOC_01340.
  (Indol-3-yl)acetamide => Indole-3-acetate. (Indol-3-yl)acetamide + H2O <=> Indole-3-acetate + Ammonia (R03096, EC 3.5.1.4). Catalysed by amidase: PX52LOC_00561.
  3-Indoleacetonitrile => Indole-3-acetate. 3-Indoleacetonitrile + 2 H2O <=> Indole-3-acetate + Ammonia (R03093, EC 3.5.5.1). Catalysed by nitrilase: PX52LOC_03589, PX52LOC_04805.
  Formylanthranilate => Anthranilate. Formylanthranilate + H2O <=> Formate + Anthranilate (R00988, EC 3.5.1.9). Catalysed by arylformamidase: PX52LOC_03170; arylformamidase: PX52LOC_03328.
  3-Hydroxykynurenamine => 4,8-Dihydroxyquinoline. 3-Hydroxykynurenamine + Oxygen <=> 4,8-Dihydroxyquinoline + Ammonia + Hydrogen peroxide (R04907, EC 1.4.3.4). Catalysed by monoamine oxidase: PX52LOC_04628.
  2-Oxoadipate => Glutaryl-CoA. 2-Oxoadipate + CoA + NAD+ <=> Glutaryl-CoA + CO2 + NADH + H+ (R01933, EC 1.2.1.-). Catalysed by dihydrolipoyl dehydrogenase: lpdA_1 (PX52LOC_05462), lpdA_2 (PX52LOC_06032); 2-oxoglutarate dehydrogenase E2 component (dihydrolipoamide succinyltransferase): PX52LOC_06033.
  Crotonoyl-CoA => (S)-3-Hydroxybutanoyl-CoA. (S)-3-Hydroxybutanoyl-CoA <=> Crotonoyl-CoA + H2O (R03026, EC 4.2.1.17). Catalysed by 3-hydroxyacyl-CoA dehydrogenase / enoyl-CoA hydratase / 3-hydroxybutyryl-CoA epimerase: PX52LOC_02896.
  (S)-3-Hydroxybutanoyl-CoA => Acetoacetyl-CoA. (S)-3-Hydroxybutanoyl-CoA + NAD+ <=> Acetoacetyl-CoA + NADH + H+ (R01975, EC 1.1.1.35). Catalysed by 3-hydroxyacyl-CoA dehydrogenase / enoyl-CoA hydratase / 3-hydroxybutyryl-CoA epimerase: PX52LOC_02896.
  Acetoacetyl-CoA => Acetyl-CoA. 2 Acetyl-CoA <=> CoA + Acetoacetyl-CoA (R00238, EC 2.3.1.9). Catalysed by acetyl-CoA C-acetyltransferase: PX52LOC_02338.
  5-Hydroxy-N-formylkynurenine => 5-Hydroxykynurenine. 5-Hydroxy-N-formylkynurenine + H2O <=> 5-Hydroxykynurenine + Formate (R04911, EC 3.5.1.9). Catalysed by arylformamidase: PX52LOC_03170; arylformamidase: PX52LOC_03328.
  5-Hydroxykynurenamine => 4,6-Dihydroxyquinoline. 5-Hydroxykynurenamine + H2O + Oxygen <=> 4,6-Dihydroxyquinoline + Ammonia + Hydrogen peroxide + H2O (R04908, EC 1.4.3.4). Catalysed by monoamine oxidase: PX52LOC_04628.
  Serotonin => 5-Hydroxyindoleacetaldehyde. Serotonin + H2O + Oxygen <=> 5-Hydroxyindoleacetaldehyde + Ammonia + Hydrogen peroxide (R02908, EC 1.4.3.4). Catalysed by monoamine oxidase: PX52LOC_04628.
  5-Hydroxyindoleacetaldehyde => 5-Hydroxyindoleacetate. 5-Hydroxyindoleacetaldehyde + NAD+ + H2O <=> 5-Hydroxyindoleacetate + H+ + NADH (R04903, EC 1.2.1.3). Catalysed by aldehyde dehydrogenase (NAD+): PX52LOC_01340.
  Tryptamine => Indole-3-acetaldehyde. Tryptamine + H2O + Oxygen <=> Indole-3-acetaldehyde + Ammonia + Hydrogen peroxide (R02173, EC 1.4.3.4). Catalysed by monoamine oxidase: PX52LOC_04628.

The pathway described above: Tryptophan metabolism - Limnoglobus roseus
KEGG pathway lrs00380
Class: Metabolism > Amino acid metabolism
